arachidonate biosynthesis IV (8-detaturase, lower eukaryotes)

Organism: Carica papaya
Source: PapayaCyc enzyme list, placed on PMN pathways by enzyme name (computationally predicted pathway/genome database)

Reactions in order:
1. malonyl-CoA + linoleoyl-CoA + H+ => (11Z,14Z)-3-oxoicosadienoyl-CoA + CO2 + coenzyme A (EC 2.3.1.199; RXN-16094)
   enzyme: (11Z,14Z)-3-oxoicosadienoyl-CoA synthase, encoded by EVM.TU.SUPERCONTIG_37.83
2. (11Z,14Z)-3-oxoicosadienoyl-CoA + NADPH + H+ => (3R)-hydroxy-(11Z,14Z)-icosa-11,14-dienoyl-CoA + NADP+ (EC 1.1.1.330; RXN-16095)
   no enzyme is linked to this step in the database
3. (3R)-hydroxy-(11Z,14Z)-icosa-11,14-dienoyl-CoA => (2E, 11Z,14Z)-icosa-2,11,14-trienoyl-CoA + H2O (EC 4.2.1.134; RXN-16096)
   no enzyme is linked to this step in the database
4. (2E, 11Z,14Z)-icosa-2,11,14-trienoyl-CoA + NADPH + H+ => (11Z,14Z)-icosa-11,14-dienoyl-CoA + NADP+ (EC 1.3.1.93; RXN-16097)
   no enzyme is linked to this step in the database
5. (11Z,14Z)-icosa-11,14-dienoyl-CoA + a glycerolipid => a [glycerolipid]-(11Z,14Z)-icosa-11,14-dienoate + coenzyme A (EC 2.3.1; RXN-16098)
   no enzyme is linked to this step in the database
6. a [glycerolipid]-(11Z,14Z)-icosa-11,14-dienoate + dioxygen + 2 ferrocytochrome b5 + 2 H+ => a [glycerolipid]-di-homo-γ-linolenate + 2 H2O + 2 ferricytochrome b5 (EC 1.14.19.4; RXN-16099)
   enzyme: icosadienoyl-lipid 8-desaturase, encoded by EVM.TU.SUPERCONTIG_7.179
7. a [glycerolipid]-di-homo-γ-linolenate + 2 ferrocytochrome b5 + dioxygen + 2 H+ => a [glycerolipid]-arachidonate + 2 ferricytochrome b5 + 2 H2O (EC 1.14.19.30; RXN-8346)
   no enzyme is linked to this step in the database

Genes (2): EVM.TU.SUPERCONTIG_37.83, EVM.TU.SUPERCONTIG_7.179

Identifier: PWY-7601
Pathway class: Arachidonate Biosynthesis
Evidence in the reference record: computational

Summary (from the reference record of this pathway):
Summary from MetaCyc:

General Background

Long-chain polyunsaturated fatty acids (PUFAs) are fatty acid that have 13 or more carbon atoms and contain more than one double bond in their backbone. Mammals require PUFAs, and most can convert certain PUFAs to other forms, but all mammals depend on certain PUFAs in their diet. Those are called essential fatty acids, and are classified as either ω3 or ω6 fatty acids, depending on the distance of the last double bond from the end of the molecule.

PUFAs are not commonly found in higher plants, which typically produce saturated and mono-unsaturated long chain fatty acids as common constituents of their lipids. They are produced by many algae, lower ukaryotes, mosses and ferns, where they are found in all major glycerol lipids and represent major constituents of membranes [PMID 16728405]. They are also produced by some marine bacteria that are adapted to cold temperatures and high pressure.

Arachidonate (arachidonic acid) is a polyunsaturated ω-6 fatty acid with a 20-carbon chain and four cis-double bonds. It is produced de novo at high levels by mosses, by some lower eukaryotes (e.g. Euglena), and by some marine bacteria adapted to low temperatures and high pressures.

About this Pathway

The most common arachidonate synthesis pathway is the 6-desaturase/Δ6-elongase pathway, in which linoleate is first desaturated by a 6-desaturase to yield γ-linolenate, followed by a Δ6-elongation to produce di-homo-γ-linolenate and a second desaturation by a 5-desaturase to form arachidonate (see for example arachidonate biosynthesis I (6-desaturase, lower eukaryotes)). However, some of the organisms that produce arachidonate lack a 6-desaturase and utilize an alternative pathway that includes a Δ9 elongase and an 8-desaturase, as described in this pathway [PMID 10328826].

The Δ8 pathway has been described in the ciliated protozoan Tetrahymena pyriformis [PMID 5961271], in the soil amoebae Acanthamoeba sp. [PMID 4309952], in euglenoid species [PMID 14216427] and in the microalga Rebecca salina [PMID 17291553]. Interestingly, it has also been described in rat and human testis ([PMID 588579, 459715], but not in healthy breast tissue or brain.

See also icosapentaenoate biosynthesis V (8-desaturase, lower eukaryotes).
